# Toll and Imd signaling pathway - Epinephelus fuscoguttatus (brown-marbled grouper)
KEGG pathway efo04624
Organism: Epinephelus fuscoguttatus (brown-marbled grouper) (Eukaryotes > Animals > Fishes > other Teleostei)
The steps and any description are KEGG's general ones. This genome's genes are matched to them by orthology.
Class: Organismal Systems > Immune system

## Interactions and regulation (reference wiring, genes placed by orthology)
  irak4 binds myd88 and irak1.
  irak1 activates nfkbiaa/nfkbiab by phosphorylation.
  nfkbiaa/nfkbiab binds rel.
  fbxw11a activates nfkbiaa/nfkbiab by ubiquitination.
  duox activates Hydrogen peroxide.
  mapk11 group (mapk11, mapk12a, mapk14a, mapk13, mapk14b, 125882572 [P38], zgc:171775) activates atf2 by phosphorylation.
  ube2d1b group (ube2d1b, ube2d4, ube2d2, 125894821 [UBE2D], 125900887 [UBE2D], 125903094 [UBE2D]) binds ube2v1/ube2v2/125891911 [UBE2V] and birc2.
  ube2v1/ube2v2/125891911 [UBE2V] binds ube2nb/ube2na.
  birc2 binds ube2nb/ube2na.
  birc2 binds casp10/casp8/125902004 [CASP8] (ubiquitination).
  casp10/casp8/125902004 [CASP8] binds fadd.
  map3k7/125900956 [MAP3K7] activates map2k7 by phosphorylation.
  map3k7/125900956 [MAP3K7] binds tab2.
  map2k7 activates mapk8b group (mapk8b, mapk9, mapk8a, mapk10) by phosphorylation.
  ikbkb activates nfkb1 by phosphorylation.
  faf1 inhibits nfkb1.

## Genes
  pglyrp6 (125878779): peptidoglycan recognition protein [K01446]
  125886634: peptidoglycan recognition protein [K01446]
  pglyrp5 (125889284): peptidoglycan recognition protein [K01446]
  fadd (125900496): protein FADD [K02373]
  nfkb1 (125894799): nuclear factor NF-kappa-B p105 subunit [K02580]
  fbxw11a (125894362): F-box and WD repeat domain-containing 11-A isoform X1 [K03362]
  casp10 (125899933): caspase-8 [K04398; EC 3.4.22.61]
  casp8 (125902003): caspase-8 [K04398; EC 3.4.22.61]
  125902004: caspase 8 [K04398; EC 3.4.22.61]
  tab2 (125897007): TGF-beta-activated kinase 1 and MAP3K7-binding protein 2 isoform X1 [K04404]
  map3k7 (125897250): mitogen-activated protein kinase kinase kinase 7 isoform X1 [K04427; EC 2.7.11.25]
  125900956: mitogen-activated protein kinase kinase kinase 7 [K04427; EC 2.7.11.25]
  map3k4 (125903596): mitogen-activated protein kinase kinase kinase 4 isoform X1 [K04428; EC 2.7.11.25]
  map2k7 (125885455): dual specificity mitogen-activated protein kinase kinase 7 isoform X1 [K04431; EC 2.7.12.2]
  mapk8b (125880486): LOW QUALITY PROTEIN: mitogen-activated protein kinase 8 [K04440; EC 2.7.11.24]
  mapk9 (125894559): mitogen-activated protein kinase 9 [K04440; EC 2.7.11.24]
  mapk8a (125903016): mitogen-activated protein kinase 8 isoform X1 [K04440; EC 2.7.11.24]
  mapk10 (125905962): mitogen-activated protein kinase 10 isoform X1 [K04440; EC 2.7.11.24]
  125882572: p38 MAP kinase [K04441; EC 2.7.11.24]
  mapk11 (125882761): mitogen-activated protein kinase 11 [K04441; EC 2.7.11.24]
  mapk12a (125886996): mitogen-activated protein kinase 12 [K04441; EC 2.7.11.24]
  mapk14a (125891336): mitogen-activated protein kinase 14A isoform X1 [K04441; EC 2.7.11.24]
  zgc:171775 (125891457): STKc_p38 domain-containing protein [K04441; EC 2.7.11.24]
  mapk13 (125891603): mitogen-activated protein kinase 13 [K04441; EC 2.7.11.24]
  mapk14b (125897587): mitogen-activated protein kinase 14B isoform X1 [K04441; EC 2.7.11.24]
  jun (125895951): transcription factor AP-1 [K04448]
  125902348: transcription factor Jun-like [K04448]
  june (125906209): junE proto-oncogene, AP-1 transcription factor subunit [K04448]
  atf2 (125899825): cyclic AMP-dependent transcription factor ATF-2 isoform X1 [K04450]
  myd88 (125881832): myeloid differentiation primary response protein MyD88 [K04729]
  irak1 (125891925): interleukin-1 receptor-associated kinase 1 [K04730; EC 2.7.11.1]
  irak4 (125886906): interleukin-1 receptor-associated kinase 4 [K04733; EC 2.7.11.1]
  nfkbiaa (125897111): nuclear factor of kappa light polypeptide gene enhancer in B-cells inhibitor, alpha a [K04734]
  nfkbiab (125900516): nuclear factor of kappa light polypeptide gene enhancer in B-cells inhibitor, alpha b [K04734]
  ube2d1b (125881027): ubiquitin-conjugating enzyme E2 D [K06689; EC 2.3.2.23]
  ube2d4 (125890379): ubiquitin-conjugating enzyme E2 D [K06689; EC 2.3.2.23]
  ube2d2 (125894277): ubiquitin-conjugating enzyme E2 D [K06689; EC 2.3.2.23]
  125894821: ubiquitin-conjugating enzyme E2 D [K06689; EC 2.3.2.23]
  125900887: ubiquitin-conjugating enzyme E2 D [K06689; EC 2.3.2.23]
  125903094: ubiquitin-conjugating enzyme E2 D [K06689; EC 2.3.2.23]
  ikbkb (125889921): inhibitor of nuclear factor kappa-B kinase subunit beta [K07209; EC 2.7.11.10]
  rel (125904071): proto-oncogene c-Rel [K09254]
  ube2nb (125882720): ubiquitin-conjugating enzyme E2 N [K10580; EC 2.3.2.23]
  ube2na (125887772): ubiquitin-conjugating enzyme E2 N [K10580; EC 2.3.2.23]
  ube2v1 (125886033): ubiquitin-conjugating enzyme E2 variant [K10704]
  125891911: ubiquitin-conjugating enzyme E2 variant [K10704]
  ube2v2 (125902476): ubiquitin-conjugating enzyme E2 variant [K10704]
  duox (125887379): dual oxidase [K13411; EC 1.6.3.1, 1.11.1.-]
  birc2 (125898103): baculoviral IAP repeat-containing protein 2 [K16060]
  faf1 (125896274): FAS-associated factor 1 [K20703]
